MELO3C019923 targets
Cucumis melo, PlantRegMap

Method: promoter scan with the factor's binding motif, no further support

Genes with the motif in their promoter (155):
MELO3C004506, MELO3C014563, MELO3C003775, MELO3C014719, MELO3C000263, MELO3C023087, MELO3C002081, MELO3C002508, MELO3C015499, MELO3C000299, MELO3C002393, MELO3C002885, MELO3C003286, MELO3C020357, MELO3C023162, MELO3C018963, MELO3C002573, MELO3C017244, MELO3C003024, MELO3C019577, MELO3C019673, MELO3C022805, MELO3C007378, MELO3C021898, MELO3C004667,
MELO3C009154, MELO3C019551, MELO3C013280, MELO3C020172, MELO3C004541, MELO3C022969, MELO3C026114, MELO3C019900, MELO3C003900, MELO3C013840, MELO3C012628, MELO3C019258, MELO3C006530, MELO3C022282, MELO3C008345, MELO3C024665, MELO3C017330, MELO3C024923, MELO3C015400, MELO3C017075, MELO3C007659, MELO3C026010, MELO3C004567, MELO3C004391, MELO3C020678,
MELO3C009124, MELO3C011118, MELO3C011275, MELO3C005460, MELO3C025507, MELO3C023537, MELO3C004586, MELO3C013258, MELO3C000348, MELO3C014499, MELO3C013511, MELO3C010682, MELO3C017574, MELO3C002851, MELO3C000535, MELO3C017733, MELO3C008946, MELO3C005345, MELO3C015579, MELO3C009758, MELO3C027286, MELO3C021275, MELO3C021938, MELO3C000214, MELO3C008219,
MELO3C012236, MELO3C025570, MELO3C002077, MELO3C024797, MELO3C021163, MELO3C011364, MELO3C012468, MELO3C006110, MELO3C019579, MELO3C021099, MELO3C020820, MELO3C014560, MELO3C023071, MELO3C008106, MELO3C003733, MELO3C020707, MELO3C017078, MELO3C012817, MELO3C024904, MELO3C002770, MELO3C023758, MELO3C020601, MELO3C026026, MELO3C009304, MELO3C012745,
MELO3C005403, MELO3C018266, MELO3C003183, MELO3C002312, MELO3C003675, MELO3C018943, MELO3C005206, MELO3C012767, MELO3C017863, MELO3C009212, MELO3C014706, MELO3C023107, MELO3C014209, MELO3C011150, MELO3C019256, MELO3C019913, MELO3C025548, MELO3C004566, MELO3C016446, MELO3C003670, MELO3C026055, MELO3C000390, MELO3C007183, MELO3C005965, MELO3C016386,
MELO3C020123, MELO3C023509, MELO3C021025, MELO3C008159, MELO3C019113, MELO3C024234, MELO3C024460, MELO3C018043, MELO3C008566, MELO3C008708, MELO3C019882, MELO3C017743, MELO3C000571, MELO3C015267, MELO3C004507, MELO3C009745, MELO3C022555, MELO3C015603, MELO3C009303, MELO3C023198, MELO3C017578, MELO3C026327, MELO3C006356, MELO3C019040, MELO3C016304,
MELO3C014976, MELO3C014707, MELO3C008990, MELO3C006980, MELO3C010599
